EMBL GEMs Methylophaga thiooxydans DMS010: Purine and Pyrimidine Biosynthesis
Organism: Methylophaga thiooxydans DMS010
23 reactions and 24 genes.
The model file names no subsystems; reactions are grouped by the subsystem or pathway that their identifiers have in BiGG, VMH, KEGG or MetaCyc, so a group may be only a fragment of its pathway.

1. Adenylosuccinate synthase (ADSS), EC 6.3.4.4
   L-Aspartate + GTP + IMP => N6-(1,2-Dicarboxyethyl)-AMP + GDP + 2 H+ + Phosphate  (cytosol)
   Genes: WP_043888336.1

2. Adenylsuccinate lyase (ADSL1r), EC 4.3.2.2
   N6-(1,2-Dicarboxyethyl)-AMP <=> AMP + Fumarate  (cytosol)
   Genes: WP_008292271.1

3. Adenylosuccinate lyase (ADSL2r), EC 4.3.2.2
   (S)-2-[5-Amino-1-(5-phospho-D-ribosyl)imidazole-4-carboxamido]succinate <=> 5-Amino-1-(5-Phospho-D-ribosyl)imidazole-4-carboxamide + Fumarate  (cytosol)
   Genes: WP_008292271.1

4. Phosphoribosylaminoimidazolecarboxamide formyltransferase (AICART), EC 2.1.2.3
   10-Formyltetrahydrofolate + 5-Amino-1-(5-Phospho-D-ribosyl)imidazole-4-carboxamide <=> 5-Formamido-1-(5-phospho-D-ribosyl)imidazole-4-carboxamide + 5,6,7,8-Tetrahydrofolate  (cytosol)
   Genes: WP_008290467.1

5. IMP cyclohydrolase (IMPC), EC 3.5.4.10
   H2O + IMP <=> 5-Formamido-1-(5-phospho-D-ribosyl)imidazole-4-carboxamide  (cytosol)
   Genes: WP_008290467.1

6. Phosphoribosylglycinamide formyltransferase (GARFT), EC 2.1.2.2
   10-Formyltetrahydrofolate + N1-(5-Phospho-D-ribosyl)glycinamide <=> N2-Formyl-N1-(5-phospho-D-ribosyl)glycinamide + H+ + 5,6,7,8-Tetrahydrofolate  (cytosol)
   Genes: WP_008292038.1

7. Phosphoribosylformylglycinamidine synthase (PRFGS), EC 6.3.5.3
   ATP + N2-Formyl-N1-(5-phospho-D-ribosyl)glycinamide + L-Glutamine + H2O => ADP + 2-(Formamido)-N1-(5-phospho-D-ribosyl)acetamidine + L-Glutamate + H+ + Phosphate  (cytosol)
   Genes: WP_008292089.1

8. Phosphoribosylaminoimidazole synthase (PRAIS), EC 6.3.3.1
   ATP + 2-(Formamido)-N1-(5-phospho-D-ribosyl)acetamidine => ADP + 5-amino-1-(5-phospho-D-ribosyl)imidazole + 2 H+ + Phosphate  (cytosol)
   Genes: WP_008292196.1

9. Phosphoribosylaminoimidazole carboxylase (AIRC2), EC 6.3.4.18
   5-amino-1-(5-phospho-D-ribosyl)imidazole + ATP + Bicarbonate => 5-phosphoribosyl-5-carboxyaminoimidazole + ADP + H+ + Phosphate  (cytosol)
   Genes: WP_008291159.1

10. Phosphoribosylaminoimidazole carboxylase (mutase rxn) (AIRC3), EC 5.4.99.18
   5-amino-1-(5-phospho-D-ribosyl)imidazole-4-carboxylate <=> 5-phosphoribosyl-5-carboxyaminoimidazole  (cytosol)
   Genes: WP_043888071.1

11. Aspartate carbamoyltransferase (ASPCT), EC 2.1.3.2
   L-Aspartate + Carbamoyl phosphate => N-Carbamoyl-L-aspartate + H+ + Phosphate  (cytosol)
   Genes: WP_008291161.1

12. Dihydroorotase (DHORTS), EC 3.5.2.3
   (S)-Dihydroorotate + H2O <=> N-Carbamoyl-L-aspartate + H+  (cytosol)
   Genes: WP_008289930.1 or WP_008290879.1 or WP_043888419.1

13. CTP synthase (glutamine) (CTPS2), EC 6.3.4.2
   ATP + L-Glutamine + H2O + UTP => ADP + CTP + L-Glutamate + 2 H+ + Phosphate  (cytosol)
   Genes: WP_008291627.1

14. Dihydoorotic acid dehydrogenase (quinone8) (DHORD2)
   (S)-Dihydroorotate + Ubiquinone-8 => Orotate + Ubiquinol-8  (cytosol)
   Genes: WP_008290876.1

15. Orotate phosphoribosyltransferase (ORPT), EC 2.4.2.10
   Orotidine 5'-phosphate + Diphosphate <=> Orotate + 5-Phospho-alpha-D-ribose 1-diphosphate  (cytosol)
   Genes: WP_008289826.1

16. Glutamine phosphoribosyldiphosphate amidotransferase (GLUPRT), EC 2.4.2.14
   L-Glutamine + H2O + 5-Phospho-alpha-D-ribose 1-diphosphate => L-Glutamate + Diphosphate + 5-Phospho-beta-D-ribosylamine  (cytosol)
   Genes: WP_008289909.1 or WP_008291861.1

17. Phosphoribosylglycinamide synthase (PRAGSr), EC 6.3.4.13
   ATP + Glycine + 5-Phospho-beta-D-ribosylamine <=> ADP + N1-(5-Phospho-D-ribosyl)glycinamide + H+ + Phosphate  (cytosol)
   Genes: WP_008291097.1

18. Dihydroorotic acid (menaquinone-8) (DHORD5)
   (S)-Dihydroorotate + Menaquinone 8 => Menaquinol 8 + Orotate  (cytosol)
   Genes: WP_008290876.1

19. Dihydoorotic acid dehydrogenase  irreversible (DHORDi), EC 1.3.99.11
   (S)-Dihydroorotate + O2 => Hydrogen peroxide + Orotate  (cytosol)
   Genes: WP_008290876.1

20. IMP dehydrogenase (IMPD), EC 1.1.1.205
   H2O + IMP + NAD+ => H+ + NADH + Xanthosine 5'-phosphate  (cytosol)
   Genes: WP_008290199.1 or WP_008290314.1 or WP_008290854.1

21. GMP synthase (GMPS2), EC 6.3.5.2
   ATP + L-Glutamine + H2O + Xanthosine 5'-phosphate => AMP + L-Glutamate + GMP + 2 H+ + Diphosphate  (cytosol)
   Genes: WP_008290189.1

22. Orotidine-5'-phosphate decarboxylase (OMPDC), EC 4.1.1.23
   H+ + Orotidine 5'-phosphate => CO2 + UMP  (cytosol)
   Genes: WP_008290690.1

23. Phosphoribosylaminoimidazolesuccinocarboxamide synthase (PRASCSi), EC 6.3.2.6
   5-amino-1-(5-phospho-D-ribosyl)imidazole-4-carboxylate + L-Aspartate + ATP => (S)-2-[5-Amino-1-(5-phospho-D-ribosyl)imidazole-4-carboxamido]succinate + ADP + H+ + Phosphate  (cytosol)
   Genes: WP_008292130.1